Organism: Quercus suber
Source: CorkoakCyc enzyme list, placed on PMN pathways by enzyme name (computationally predicted pathway/genome database)

Reactions in order:
1. β-D-fructofuranose 1,6-bisphosphate => hamamelose-2^1,5-bisphosphate
   no enzyme is linked to this step in the database
2. hamamelose-2^1,5-bisphosphate + 2 H2O => hamamelose + 2 phosphate
   no enzyme is linked to this step in the database
3. hamamelose => 2-carboxy-D-arabinitol
   no enzyme is linked to this step in the database
4. H2O + 2-carboxy-D-arabinitol 1-phosphate => phosphate + 2-carboxy-D-arabinitol (EC 3.1.3.63)
   enzyme: 2-carboxy-D-arabinitol-1-phosphatase, encoded by LOC112024532, LOC112026515

Genes (2): LOC112024532, LOC112026515

Pathway name: CA1P biosynthesis

Identifier: PWYQT-4433
Synonyms: 2-carboxy-D-arabinitol 1-phosphate biosynthesis
Pathway class: Sugar Derivative Biosynthesis

Summary (from the reference record of this pathway):
General Information: 2-carboxy-D-arabinitol 1-phosphate (CA1P) limits photosynthetic CO2 assimilation at low light because it is a potent, naturally occurring inhibitor of Rubisco (ribulose-1,5-bisphosphate carboxylase/oxygenase; see Calvin-Benson-Bassham cycle). Indeed, Rubisco is only active when an essential lysine residue within the large subunit is carbamylated with CO2 followed by coordination of Mg2+ to form a ternary complex at the catalytic site [PMID 11848907]. CA1P is a naturally occurring analogue of the transition-state of the carboxylase reaction. Its tight binding to the active site of carbamylated Rubisco inhibits the enzyme's catalytic activity [PMID 16593807]. CA1P is important in the diurnal regulation of photosynthesis, particularly during periods of low irradiance or darkness. On transition from dark to light, Rubisco activase promotes the release of CA1P from the catalytic site of Rubisco, and free CA1P is rendered noninhibitory by the action of a light-activated CA1P-phosphatase. CA1P has been shown to be synthesized in a variety of plant species including Arabidopsis thaliana [PMID 16668153] but its biosynthetic pathway has only been determined by radiotracer experiments [PMID 16669073, 11917127] and no enzymes of this biosynthetic process have been characterized.
